Pathway: Glycine, serine and threonine metabolism - Thermococcus onnurineus
KEGG pathway ton00260
Organism: Thermococcus onnurineus (Prokaryotes > Archaea > Methanobacteriota > Thermococcus)
Derived from the reference map by orthology, which does not show that the pathway is active here.
Class: Metabolism > Amino acid metabolism

## Serine biosynthesis, glycerate-3P => serine (module M00020, complete in this genome)
1. 3-Phospho-D-glycerate <=> 3-Phosphonooxypyruvate. 3-Phospho-D-glycerate + NAD+ <=> 3-Phosphonooxypyruvate + NADH + H+ (R01513, EC 1.1.1.95). Catalysed by D-3-phosphoglycerate dehydrogenase / 2-oxoglutarate reductase: TON_1463.
2. 3-Phosphonooxypyruvate <=> O-Phospho-L-serine. O-Phospho-L-serine + 2-Oxoglutarate <=> 3-Phosphonooxypyruvate + L-Glutamate (R04173, EC 2.6.1.52). Catalysed by phosphoserine transaminase: TON_0061.
3. O-Phospho-L-serine => L-Serine. O-Phospho-L-serine + H2O <=> L-Serine + Orthophosphate (R00582, EC 3.1.3.3). Catalysed by phosphoserine phosphatase: TON_1175, TON_1161.

## Glycine cleavage system (module M00621, partly present)
1. Glycine + Lipoylprotein <=> [Protein]-S8-aminomethyldihydrolipoyllysine + CO2 (R03425, EC 1.4.4.2). Catalysed by glycine cleavage system P protein (glycine dehydrogenase) subunit 1: TON_0213; glycine cleavage system P protein (glycine dehydrogenase) subunit 2: TON_0214.
2. [Protein]-S8-aminomethyldihydrolipoyllysine + Tetrahydrofolate <=> Dihydrolipoylprotein + 5,10-Methylenetetrahydrofolate + Ammonia (R04125, EC 2.1.2.10). Catalysed by glycine cleavage system T protein (aminomethyltransferase): TON_1494.
3. Dihydrolipoylprotein => Lipoylprotein. Reaction R03815. No gene is listed for this step.
4. From the substrate of step 2: Glycine + Tetrahydrofolate => Ammonia + 5,10-Methylenetetrahydrofolate. Glycine + Tetrahydrofolate + NAD+ <=> 5,10-Methylenetetrahydrofolate + Ammonia + CO2 + NADH + H+ (R01221, EC 1.4.1.27). Catalysed by glycine cleavage system P protein (glycine dehydrogenase) subunit 1: TON_0213; glycine cleavage system P protein (glycine dehydrogenase) subunit 2: TON_0214; glycine cleavage system T protein (aminomethyltransferase): TON_1494; glycine cleavage system H protein: TON_1334.

## Further reactions
* L-Aspartate 4-semialdehyde <=> L-Homoserine. L-Homoserine + NAD+ <=> L-Aspartate 4-semialdehyde + NADH + H+ (R01773, EC 1.1.1.3). Catalysed by homoserine dehydrogenase: TON_0036.
* L-Aspartate 4-semialdehyde <=> L-Homoserine. L-Homoserine + NADP+ <=> L-Aspartate 4-semialdehyde + NADPH + H+ (R01775, EC 1.1.1.3). Catalysed by homoserine dehydrogenase: TON_0036.
* O-Phospho-L-homoserine => L-Threonine. O-Phospho-L-homoserine + H2O <=> L-Threonine + Orthophosphate (R01466, EC 4.2.3.1). Catalysed by threonine synthase: TON_1428, TON_0166, TON_1232.
* Glycine <=> L-Serine. 5,10-Methylenetetrahydrofolate + Glycine + H2O <=> Tetrahydrofolate + L-Serine (R00945, EC 2.1.2.1). Catalysed by glycine hydroxymethyltransferase: TON_0821.
* Glycine <=> L-2-Amino-3-oxobutanoic acid. Acetyl-CoA + Glycine <=> CoA + L-2-Amino-3-oxobutanoic acid (R00371, EC 2.3.1.29). Catalysed by glycine C-acetyltransferase: TON_1415.
* L-Threonine => L-2-Amino-3-oxobutanoic acid. L-Threonine + NAD+ <=> L-2-Amino-3-oxobutanoic acid + NADH + H+ (R01465, EC 1.1.1.103). Catalysed by threonine 3-dehydrogenase: TON_0397.
* L-Serine => L-Tryptophan. L-Serine + Indoleglycerol phosphate <=> L-Tryptophan + D-Glyceraldehyde 3-phosphate + H2O (R02722, EC 4.2.1.20). Catalysed by tryptophan synthase beta chain: TON_0147.
* D-Glycerate => 2-Phospho-D-glycerate. D-Glycerate + ATP <=> 2-Phospho-D-glycerate + ADP (R08572, EC 2.7.1.165). Catalysed by glycerate 2-kinase: TON_1228.
* 2-Phospho-D-glycerate <=> 3-Phospho-D-glycerate (R01518, EC 5.4.2.12). Catalysed by 2,3-bisphosphoglycerate-independent phosphoglycerate mutase: TON_0442.

## Modules complete in this genome
* Serine biosynthesis, glycerate-3P => serine (M00020)
